A KEGG organism pathway
Organism: Cyanothece sp. PCC 7425 (Prokaryotes > Bacteria > Cyanobacteriota > Cyanothece)
Genes are placed on KEGG's reference pathway by orthology. The organism may not use every step.

Genes:
  Cyan7425_5128: protein-export membrane protein SecD [K03072]
  Cyan7425_5129: protein-export membrane protein SecF [K03074]
  Cyan7425_4015: preprotein translocase, SecE subunit [K03073]
  Cyan7425_4039: preprotein translocase, SecG subunit [K03075]
  Cyan7425_1310: preprotein translocase, SecY subunit [K03076]
  Cyan7425_5265: 60 kDa inner membrane insertion protein [K03217]
  Cyan7425_3658: preprotein translocase, SecA subunit [K03070; EC 7.4.2.8]
  Cyan7425_2324: signal recognition particle-docking protein FtsY [K03110]
  Cyan7425_4020: signal recognition particle protein [K03106; EC 3.6.5.4]
  Cyan7425_3515: twin-arginine translocation protein, TatA/E family subunit [K03116]
  Cyan7425_4849: sec-independent translocation protein mttA/Hcf106 [K03116]
  Cyan7425_1429: Sec-independent protein translocase, TatC subunit [K03118]

The pathway described above: Bacterial secretion system - Cyanothece sp. PCC 7425
KEGG pathway cyn03070
Class: Environmental Information Processing > Membrane transport
